Pentose and glucuronate interconversions - Pseudoduganella chitinolytica
KEGG pathway tct00040
Organism: Pseudoduganella chitinolytica (Prokaryotes > Bacteria > Betaproteobacteria > Pseudoduganella)
The steps and any description are KEGG's general ones. This genome's genes are matched to them by orthology.
Class: Metabolism > Carbohydrate metabolism

## Reactions
  Pectin => Pectate. Pectin + n H2O <=> n Methanol + Pectate (R02362, EC 3.1.1.11). Catalysed by pectinesterase: PX653_25780.
  D-Glucose 1-phosphate => UDP-glucose. UTP + D-Glucose 1-phosphate <=> Diphosphate + UDP-glucose (R00289, EC 2.7.7.9). Catalysed by UTP--glucose-1-phosphate uridylyltransferase: galU (PX653_05125); UTP---glucose-1-phosphate uridylyltransferase: PX653_13225.
  L-Xylulose <=> L-Lyxose (R01906, EC 5.3.1.-). Catalysed by L-rhamnose isomerase / sugar isomerase: rhaI (PX653_14720).
  D-Xylose => D-Xylonolactone. D-Xylose + NAD+ <=> D-Xylonolactone + NADH + H+ (R01429, EC 1.1.1.175). Catalysed by D-xylose 1-dehydrogenase: PX653_03830, PX653_13565.
  D-Xylonolactone <=> D-Xylonate. D-Xylonolactone + H2O <=> D-Xylonate (R02427, EC 3.1.1.110). Catalysed by xylono-1,5-lactonase: PX653_12305, PX653_13570.
  D-Xylonate <=> 2-Dehydro-3-deoxy-D-xylonate. D-Xylonate <=> 2-Dehydro-3-deoxy-D-xylonate + H2O (R02429, EC 4.2.1.82). Catalysed by xylonate dehydratase: PX653_13575.
  2,5-Dioxopentanoate => 2-Oxoglutarate. 2,5-Dioxopentanoate + NADP+ + H2O <=> 2-Oxoglutarate + NADPH + H+ (R00264, EC 1.2.1.26). Catalysed by 2,5-dioxopentanoate dehydrogenase: PX653_03290, PX653_03825, PX653_18165.
  Pectate => 4-(4-Deoxy-alpha-D-gluc-4-enuronosyl)-D-galacturonate. Pectate <=> 4-(4-Deoxy-alpha-D-gluc-4-enuronosyl)-D-galacturonate + Pectate (R02361, EC 4.2.2.2). Catalysed by pectate lyase: PX653_09480.
  D-Ribulose 5-phosphate <=> D-Xylulose 5-phosphate (R01529, EC 5.1.3.1). Catalysed by ribulose-phosphate 3-epimerase: rpe (PX653_25585).
